Trehalose biosynthesis in Novosphingobium barchaimii LL02

Class: Glycan biosynthesis. Proteins placed by automatic annotation (unreviewed entries).

Member: alpha,alpha-trehalose-phosphate synthase (UDP-forming) (EC 2.4.1.15). Genes: V474_21835 (A0A0J8AHT0)
  D-glucose 6-phosphate + UDP-alpha-D-glucose = alpha,alpha-trehalose 6-phosphate + UDP + H(+) [RHEA:18889]
Member: trehalose-phosphatase (EC 3.1.3.12). Genes: V474_21825 (A0A0J7XTK0)
  alpha,alpha-trehalose 6-phosphate + H2O = alpha,alpha-trehalose + phosphate [RHEA:23420]
Other members. Genes: V474_02115 (A0A0J7XL80)
